assimilatory sulfate reduction III

Organism: Dokdonia sp. MED134
Source: GCF_000152925Cyc (gene list; steps from MetaCyc) (computationally predicted pathway/genome database)

Steps:
1. H+ + sulfate + ATP => adenosine 5'-phosphosulfate + diphosphate (EC 2.7.7.4; SULFATE-ADENYLYLTRANS-RXN)
2. adenosine 5'-phosphosulfate + a reduced thioredoxin => sulfite + AMP + an oxidized thioredoxin + 2 H+ (EC 1.8.4.10; RXN-12019)
3. 5 H+ + sulfite + 3 NADPH => 3 H2O + 3 NADP+ + hydrogen sulfide (EC 1.8.1.2; SULFITE-REDUCT-RXN)

Genes (3): MED134_RS14490, MED134_RS14485, MED134_RS14480

Identifier: PWY-6683
Synonyms: sulfur metabolism; sulfur assimilation
Pathway class: Assimilatory Sulfate Reduction
Linked pathways: hydrogen sulfide -> L-cysteine biosynthesis I
Expected taxonomic range: Bacteria
Key reactions: phosphoadenylyl-sulfate reductase
